# Coenzyme metabolism > phylloquinone biosynthesis > multifunctional phylloquinone biosynthesis protein (PHYLLO)

Organism: Anthoceros agrestis
Source: MapMan bin assignment (PLAZA 5.0)

Genes assigned to this bin (1):
- AagrBONN_evm.TU.Sc2ySwM_228.2269

Identifier: 7.14.3
Parent bin: Coenzyme metabolism > phylloquinone biosynthesis
